Organism: Sorghum bicolor
Source: MapMan bin assignment (PLAZA 5.0)

Genes assigned to this bin (1):
- LOC8065033 (transcriptional elongation regulator MINIYO)

MapMan bin: RNA biosynthesis > RNA polymerase II-dependent transcription > transcription elongation > regulatory protein (MINIYO)
Identifier: 15.3.5.5
Parent bin: RNA biosynthesis > RNA polymerase II-dependent transcription > transcription elongation
